Cell cycle organisation > cytokinesis > phragmoplast disassembly
Selaginella moellendorffii, MapMan bin assignment (PLAZA 5.0)

Identifier: 13.4.4
Parent bin: Cell cycle organisation > cytokinesis
Child terms with annotated genes: Cell cycle organisation > cytokinesis > phragmoplast disassembly > NACK-PQR signalling pathway (5); Cell cycle organisation > cytokinesis > phragmoplast disassembly > Katanin ATP-dependent microtubule severing complex (3)

Cell cycle organisation > cytokinesis > phragmoplast disassembly > NACK-PQR signalling pathway (5):
SMO347G0059, SMO367G1047, SMO329G0075, SMO334G0018, SMO174G0116

Cell cycle organisation > cytokinesis > phragmoplast disassembly > Katanin ATP-dependent microtubule severing complex (3):
- SMO139G0135
- SMO147G0186
- SMO361G0775
